Organism: Epilithonimonas bovis DSM 19482. Proteins placed by automatic annotation (unreviewed entries).

Sub-pathway: menaquinol from 1,4-dihydroxy-2-naphthoate
Step 1 of 2: 1,4-dihydroxy-2-naphthoate polyprenyltransferase (EC 2.5.1.74). Genes: menA (SAMN05660493_00264, A0A1U7PPU2)
  an all-trans-polyprenyl diphosphate + 1,4-dihydroxy-2-naphthoate + H(+) = a 2-demethylmenaquinol + CO2 + diphosphate [RHEA:26478]
Step 2 of 2: demethylmenaquinone methyltransferase (EC 2.1.1.163). Genes: menG (SAMN05660493_01150, A0A1U7PU93)
  a 2-demethylmenaquinol + S-adenosyl-L-methionine = a menaquinol + S-adenosyl-L-homocysteine + H(+) [RHEA:42640]

Not placed at a step:
Member: 2-succinyl-5-enolpyruvyl-6-hydroxy-3-cyclohexene-1-carboxylic-acid synthase (EC 2.2.1.9). Genes: menD (SAMN05660493_01387, A0A1U7PW19)
  isochorismate + 2-oxoglutarate + H(+) = 5-enolpyruvoyl-6-hydroxy-2-succinyl-cyclohex-3-ene-1-carboxylate + CO2 [RHEA:25593]
Member: 1,4-dihydroxy-2-naphthoyl-CoA synthase (EC 4.1.3.36). Genes: menB (SAMN05660493_00265, A0A1U7PPT6)
  2-succinylbenzoyl-CoA + H(+) = 1,4-dihydroxy-2-naphthoyl-CoA + H2O [RHEA:26562]

Pathway: menaquinone biosynthesis (quinol/quinone metabolism) in Epilithonimonas bovis DSM 19482.
